One subsystem of AGORA2 Streptococcus sobrinus TCI 50, a genome-scale metabolic model of Streptococcus sobrinus TCI 50, version 2.01: 120 reactions and 80 genes.

- 1,2-Diacyl-sn-glycerol (dioctadecanoyl, n-C18:0) [extracellular space] => 1,2-Diacyl-sn-glycerol (dioctadecanoyl, n-C18:0) [cytosol]. 1,2 diacylglycerol transport (extracellular to cytoplasm, n-C18:0), no gene assigned.
- Acetaldehyde [extracellular space] <=> Acetaldehyde [cytosol]. Acetaldehyde Reversible Transport, no gene assigned.
- N-acetyl-D-glucosamine [extracellular space] + Phosphoenolpyruvate [cytosol] => N-acetyl-D-glucosamine 6-phosphate(2-) [cytosol] + Pyruvate [cytosol]. N-Acetyl-D-glucosamine transport via PEP:Pyr PTS (EC 2.7.1.69), encoded by unknown genes and K13_RS0105550.
- Acetate [extracellular space] <=> Acetate [cytosol]. acetate transporter, no gene assigned.
- L-alanyl-L-aspartate [extracellular space] + ATP [cytosol] + H2O [cytosol] => ADP [cytosol] + L-alanyl-L-aspartate [cytosol] + H+ [cytosol] + phosphate [cytosol]. L-alanyl-L-aspartate transport via ABC system, encoded by K13_RS0108630 or K13_RS0108620 or K13_RS0108625 or (K13_RS0105765 or K13_RS01000000112000).
- L-alanyl-L-glutamine [extracellular space] + ATP [cytosol] + H2O [cytosol] => ADP [cytosol] + L-alanyl-L-glutamine [cytosol] + H+ [cytosol] + phosphate [cytosol]. L-alanyl-L-glutamine transport via ABC system, encoded by K13_RS0108630 or K13_RS0108620 or K13_RS0108625 or (K13_RS0105765 or K13_RS01000000112000).
- L-alanyl-L-glutamate [extracellular space] + ATP [cytosol] + H2O [cytosol] => ADP [cytosol] + L-alanyl-L-glutamate [cytosol] + H+ [cytosol] + phosphate [cytosol]. L-alanyl-L-glutamate transport via ABC system, encoded by K13_RS0108630 or K13_RS0108620 or K13_RS0108625 or (K13_RS0105765 or K13_RS01000000112000).
- L-alanylglycine [extracellular space] + ATP [cytosol] + H2O [cytosol] => ADP [cytosol] + L-alanylglycine [cytosol] + H+ [cytosol] + phosphate [cytosol]. L-alanylglycine transport via ABC system, encoded by K13_RS0108630 or K13_RS0108620 or K13_RS0108625 or (K13_RS0105765 or K13_RS01000000112000).
- L-alanyl-L-histidine [extracellular space] + ATP [cytosol] + H2O [cytosol] => ADP [cytosol] + L-alanyl-L-histidine [cytosol] + H+ [cytosol] + phosphate [cytosol]. L-alanyl-L-histidine transport via ABC system, encoded by K13_RS0108630 or K13_RS0108620 or K13_RS0108625 or (K13_RS0105765 or K13_RS01000000112000).
- L-alanyl-L-leucine [extracellular space] + ATP [cytosol] + H2O [cytosol] => ADP [cytosol] + L-alanyl-L-leucine [cytosol] + H+ [cytosol] + phosphate [cytosol]. L-alanyl-L-leucine transport via ABC system, encoded by K13_RS0108630 or K13_RS0108620 or K13_RS0108625 or (K13_RS01000000112000 or K13_RS0105765).
- L-alanyl-L-threonine [extracellular space] + ATP [cytosol] + H2O [cytosol] => ADP [cytosol] + L-alanyl-L-threonine [cytosol] + H+ [cytosol] + phosphate [cytosol]. L-alanyl-L-threonine transport via ABC system, encoded by K13_RS0108630 or K13_RS0108620 or K13_RS0108625 or (K13_RS01000000112000 or K13_RS0105765).
- L-alanine [extracellular space] + H+ [extracellular space] <=> L-alanine [cytosol] + H+ [cytosol]. L-Alanine Reversible Transport via Proton Symport, no gene assigned.
- Arbutin [extracellular space] + Phosphoenolpyruvate [cytosol] => Arbutin 6-phosphate [cytosol] + Pyruvate [cytosol]. arbutin transport via PEP:Pyr PTS, encoded by unknown gene and K13_RS0105550 and unknown genes.
- L-arabinose [extracellular space] + ATP [cytosol] + H2O [cytosol] => ADP [cytosol] + L-arabinose [cytosol] + H+ [cytosol] + phosphate [cytosol]. L-arabinose transport via ABC system (EC 3.6.3.17), encoded by (K13_RS0103825 and unknown genes or K13_RS0106610.
- Arsenobetaine [extracellular space] + ATP [cytosol] + H2O [cytosol] => ADP [cytosol] + Arsenobetaine [cytosol] + H+ [cytosol] + phosphate [cytosol]. arsenobetaine transport in via ABC system, encoded by K13_RS0107065 and K13_RS0107070 and K13_RS0107065.
- ATP [cytosol] + Biotin [extracellular space] + H2O [cytosol] => ADP [cytosol] + Biotin [cytosol] + H+ [cytosol] + phosphate [cytosol]. Biotin transport via ABC system, encoded by K13_RS0106765.
- Benzamide [extracellular space] + H+ [extracellular space] <=> Benzamide [cytosol] + H+ [cytosol]. Benzamide transport via proton symport, no gene assigned.
- benzoate [cytosol] => benzoate [extracellular space]. beta-glucuronidase reaction product export Benzoate, no gene assigned.
- calcium(2+) [extracellular space] + H+ [cytosol] => calcium(2+) [cytosol] + H+ [extracellular space]. Calcium transport via proton antiport, irreversible, no gene assigned.
- ATP [cytosol] + Cadmium [cytosol] + H2O [cytosol] => ADP [cytosol] + Cadmium [extracellular space] + H+ [cytosol] + phosphate [cytosol]. cadmium transport out via ABC system (EC 3.6.3.3, 3.6.3.46), encoded by K13_RS0104235 or K13_RS0106640.
- cellobiose [extracellular space] + Phosphoenolpyruvate [cytosol] => 6-Phospho-beta-D-glucosyl-(1,4)-D-glucose [cytosol] + Pyruvate [cytosol]. cellobiose transport via PEPPyr PTS, encoded by (K13_RS0109330 or K13_RS0109335) and unknown gene.
- ATP [cytosol] + L-cysteinylglycine [extracellular space] + H2O [cytosol] => ADP [cytosol] + L-cysteinylglycine [cytosol] + H+ [cytosol] + phosphate [cytosol]. L-cysteinylglycine transport via ABC system, encoded by K13_RS0108630 or K13_RS0108620 or K13_RS0108625 or (K13_RS01000000112000 or K13_RS0105765).
- ATP [cytosol] + Choline [extracellular space] + H2O [cytosol] => ADP [cytosol] + Choline [cytosol] + H+ [cytosol] + phosphate [cytosol]. choline transport via ABC system, encoded by K13_RS0101060 and K13_RS0101070 and K13_RS0101065 and K13_RS0101075.
- ATP [cytosol] + Choline sulfate [extracellular space] + H2O [cytosol] => ADP [cytosol] + Choline sulfate [cytosol] + H+ [cytosol] + phosphate [cytosol]. Choline ABC transport, encoded by K13_RS0101060 and K13_RS0101070 and K13_RS0101065 and K13_RS0101075.
- CO2 [extracellular space] <=> CO2 [cytosol]. CO2 Transporter via Diffusion, no gene assigned.
- Co2+ [cytosol] <=> Co2+ [extracellular space]. cobalt transport in/out via permease (no H+), encoded by K13_RS0106220.
- ATP [cytosol] + L-Carnitine [extracellular space] + H2O [cytosol] => ADP [cytosol] + L-Carnitine [cytosol] + H+ [cytosol] + phosphate [cytosol]. L-carnitine transport via ABC system, encoded by K13_RS0101065 and K13_RS0101075 and K13_RS0101060 and K13_RS0101070.
- ATP [cytosol] + crotonobetaine [extracellular space] + H2O [cytosol] => ADP [cytosol] + crotonobetaine [cytosol] + H+ [cytosol] + phosphate [cytosol]. Crotono-betaine ABC transport, encoded by K13_RS0107065 and K13_RS0107065 and K13_RS0107070.
- ATP [cytosol] + L-cysteine [extracellular space] + H2O [cytosol] => ADP [cytosol] + L-cysteine [cytosol] + H+ [cytosol] + phosphate [cytosol]. L-cysteine transport via ABC system (EC 3.6.3.21), encoded by K13_RS0109665.
- meso-2,6-Diaminoheptanedioate [extracellular space] + ATP [cytosol] + H2O [cytosol] => meso-2,6-Diaminoheptanedioate [cytosol] + ADP [cytosol] + H+ [cytosol] + phosphate [cytosol]. M-diaminopimelic acid ABC transport, no gene assigned.
- ATP [cytosol] + Gemcitabine [extracellular space] + H2O [cytosol] => ADP [cytosol] + Gemcitabine [cytosol] + H+ [cytosol] + phosphate [cytosol]. Gemcitabine (2,2-difluorodeoxycytidine) Purine nucleoside ABC transporter, no gene assigned.
- 2,2-Difluorodeoxyuridine [cytosol] => 2,2-Difluorodeoxyuridine [extracellular space]. 2,2-Difluorodeoxyuridine export, no gene assigned.
- Ethanol [extracellular space] + H+ [extracellular space] <=> Ethanol [cytosol] + H+ [cytosol]. ethanol reversible transport via proton symport, no gene assigned.
- ATP [cytosol] + Fe2+ [extracellular space] + H2O [cytosol] => ADP [cytosol] + Fe2+ [cytosol] + H+ [cytosol] + phosphate [cytosol]. iron (II) transport via ABC system, encoded by K13_RS0103205.
- ATP [cytosol] + Fe3+ [extracellular space] + H2O [cytosol] => ADP [cytosol] + Fe3+ [cytosol] + H+ [cytosol] + phosphate [cytosol]. iron (III) transport via ABC system (EC 3.6.3.30), no gene assigned.
- ATP [cytosol] + Ferrichrome [extracellular space] + H2O [cytosol] => ADP [cytosol] + Ferrichrome [cytosol] + H+ [cytosol] + phosphate [cytosol]. Ferrichrome transport via ABC module, encoded by unknown gene and K13_RS0102260 and unknown genes.
- Folate [extracellular space] + H+ [extracellular space] <=> Folate [cytosol] + H+ [cytosol]. Folate Transport via Proton Symport, no gene assigned.
- Formate [extracellular space] <=> Formate [cytosol]. formate transport via diffusion, no gene assigned.
- D-Fructose [extracellular space] + Phosphoenolpyruvate [cytosol] => D-Fructose 1-phosphate [cytosol] + Pyruvate [cytosol]. D-fructose transport via PEP:Pyr PTS, encoded by (K13_RS0109320 or K13_RS0108830) and K13_RS0108830 and K13_RS0105550 and (K13_RS0109325 or K13_RS0108830) and unknown gene.
- galactitol [extracellular space] + Phosphoenolpyruvate [cytosol] => Galactitol 1-phosphate [cytosol] + Pyruvate [cytosol]. Galactitol transport via PEP:Pyr PTS, encoded by unknown genes and K13_RS0105550 and unknown gene.
- D-Glucosamine [extracellular space] + Phosphoenolpyruvate [cytosol] => D-Glucosamine 6-phosphate [cytosol] + Pyruvate [cytosol]. D-glucosamine transport via PEP:Pyr PTS, encoded by K13_RS0105550 and unknown gene.
- ATP [cytosol] + gamma-butyrobetaine [extracellular space] + H2O [cytosol] => ADP [cytosol] + gamma-butyrobetaine [cytosol] + H+ [cytosol] + phosphate [cytosol]. gbbtn[c] ABC transport, encoded by K13_RS0107065 and K13_RS0107065 and K13_RS0107070.
- ATP [cytosol] + D-glucose [extracellular space] + H2O [cytosol] => ADP [cytosol] + D-glucose [cytosol] + H+ [cytosol] + phosphate [cytosol]. D-glucose transport via ABC system (EC 3.6.3.17), encoded by unknown genes and K13_RS0103825) or K13_RS0106610.
- D-glucose [extracellular space] + Phosphoenolpyruvate [cytosol] => D-Glucose 6-phosphate [cytosol] + Pyruvate [cytosol]. D-glucose transport via PEP:Pyr PTS, encoded by (K13_RS0105550 and unknown genes or (K13_RS0106775 and K13_RS0106775).
- ATP [cytosol] + L-glutamine [extracellular space] + H2O [cytosol] => ADP [cytosol] + L-glutamine [cytosol] + H+ [cytosol] + phosphate [cytosol]. L-glutamine transport via ABC system (EC 3.6.3.21), encoded by K13_RS0108160 and (K13_RS0109055 or K13_RS0100100 or K13_RS0100105) and K13_RS0109055.
- ATP [cytosol] + Glycyl-L-asparagine [extracellular space] + H2O [cytosol] => ADP [cytosol] + Glycyl-L-asparagine [cytosol] + H+ [cytosol] + phosphate [cytosol]. Glycyl-L-asparagine transport via ABC system, encoded by K13_RS0108630 or K13_RS0108620 or K13_RS0108625 or (K13_RS01000000112000 or K13_RS0105765).
- ATP [cytosol] + Glycyl-L-aspartate [extracellular space] + H2O [cytosol] => ADP [cytosol] + Glycyl-L-aspartate [cytosol] + H+ [cytosol] + phosphate [cytosol]. Glycyl-L-aspartate transport via ABC system, encoded by K13_RS0108630 or K13_RS0108620 or K13_RS0108625 or (K13_RS0105765 or K13_RS01000000112000).
- ATP [cytosol] + glycine betaine [extracellular space] + H2O [cytosol] => ADP [cytosol] + glycine betaine [cytosol] + H+ [cytosol] + phosphate [cytosol]. Glycine betaine transport via ABC system, encoded by (K13_RS0107070 and K13_RS0107065 and K13_RS0107065) or K13_RS0104460 or (K13_RS0104455 or K13_RS0104470 or K13_RS0104465) or K13_RS0107070.
- ATP [cytosol] + Gly-Cys [extracellular space] + H2O [cytosol] => ADP [cytosol] + Gly-Cys [cytosol] + H+ [cytosol] + phosphate [cytosol]. Gly-Cys ABC transporter, encoded by K13_RS0108630 or K13_RS0108620 or K13_RS0108625 or (K13_RS01000000112000 or K13_RS0105765).
- ATP [cytosol] + Glycyl-L-glutamine [extracellular space] + H2O [cytosol] => ADP [cytosol] + Glycyl-L-glutamine [cytosol] + H+ [cytosol] + phosphate [cytosol]. Glycyl-L-glutamine transport via ABC system, encoded by K13_RS0108630 or K13_RS0108620 or K13_RS0108625 or (K13_RS0105765 or K13_RS01000000112000).
- ATP [cytosol] + Glycyl-L-glutamate [extracellular space] + H2O [cytosol] => ADP [cytosol] + Glycyl-L-glutamate [cytosol] + H+ [cytosol] + phosphate [cytosol]. Glycyl-L-glutamate transport via ABC system, encoded by K13_RS0108630 or K13_RS0108620 or K13_RS0108625 or (K13_RS01000000112000 or K13_RS0105765).
- Glycylleucine [extracellular space] + H+ [extracellular space] => Glycylleucine [cytosol] + H+ [cytosol]. Transport of Glycylleucine by the Apical Pept1 Amino Acid Transporters, encoded by K13_RS0108630 or K13_RS0108620 or K13_RS0108625 or (K13_RS0105765 or K13_RS01000000112000).
- ATP [cytosol] + Glycyl-L-methionine [extracellular space] + H2O [cytosol] => ADP [cytosol] + Glycyl-L-methionine [cytosol] + H+ [cytosol] + phosphate [cytosol]. Glycyl-L-methionine transport via ABC system, encoded by K13_RS0108630 or K13_RS0108620 or K13_RS0108625 or (K13_RS01000000112000 or K13_RS0105765).
- ATP [cytosol] + Glycylphenylalanine [extracellular space] + H2O [cytosol] => ADP [cytosol] + Glycylphenylalanine [cytosol] + H+ [cytosol] + phosphate [cytosol]. Glycyl-L-phenylalanine transport via ABC system, encoded by K13_RS0108630 or K13_RS0108620 or K13_RS0108625 or (K13_RS0105765 or K13_RS01000000112000).
- ATP [cytosol] + Glycylproline [extracellular space] + H2O [cytosol] => ADP [cytosol] + Glycylproline [cytosol] + H+ [cytosol] + phosphate [cytosol]. Glycyl-L-proline transport via ABC system, encoded by K13_RS0108630 or K13_RS0108620 or K13_RS0108625 or (K13_RS01000000112000 or K13_RS0105765).
- ATP [cytosol] + Glycyl-L-tyrosine [extracellular space] + H2O [cytosol] => ADP [cytosol] + Glycyl-L-tyrosine [cytosol] + H+ [cytosol] + phosphate [cytosol]. Glycyl-L-tyrosine transport via ABC system, encoded by K13_RS0108630 or K13_RS0108620 or K13_RS0108625 or (K13_RS01000000112000 or K13_RS0105765).
- H2O [extracellular space] <=> H2O [cytosol]. H2O Transport via Diffusion, no gene assigned.
- ATP [cytosol] + H2O [cytosol] + Protoheme [extracellular space] => ADP [cytosol] + H+ [cytosol] + Protoheme [cytosol] + phosphate [cytosol]. Heme transport via ABC system (EC 3.6.3.41), no gene assigned.
- ATP [cytosol] + H2O [cytosol] + Hg2+ [cytosol] => ADP [cytosol] + H+ [cytosol] + Hg2+ [extracellular space] + phosphate [cytosol]. Mercury (Hg+2) ABC transporter, encoded by K13_RS0104235 or K13_RS0106640.
- H+ [extracellular space] + L-histidine [extracellular space] <=> H+ [cytosol] + L-histidine [cytosol]. L-histidine reversible transport via proton symport, no gene assigned.
- ATP [cytosol] + H2O [cytosol] + L-isoleucine [extracellular space] => ADP [cytosol] + H+ [cytosol] + L-isoleucine [cytosol] + phosphate [cytosol]. L-isoleucine transport via ABC system, encoded by K13_RS0109880 or K13_RS0109885 or K13_RS0109875.
- H+ [extracellular space] + L-isoleucine [extracellular space] <=> H+ [cytosol] + L-isoleucine [cytosol]. L-isoleucine reversible transport via proton symport, encoded by K13_RS0109575.
- Inosine [extracellular space] <=> Inosine [cytosol]. Transport of Inosine (Diffusion), no gene assigned.
- Lactose [extracellular space] + Phosphoenolpyruvate [cytosol] => Lactose 6-phosphate [cytosol] + Pyruvate [cytosol]. Lactose transport via PEP:Pyr PTS (EC 2.8.3.1), encoded by K13_RS0100035 or K13_RS0100030 or K13_RS0100035.
- ATP [cytosol] + H2O [cytosol] + L-leucine [extracellular space] => ADP [cytosol] + H+ [cytosol] + L-leucine [cytosol] + phosphate [cytosol]. L-leucine transport via ABC system, encoded by K13_RS0109880 or K13_RS0109885 or K13_RS0109875 or K13_RS0108220.
- H+ [extracellular space] + L-leucine [extracellular space] <=> H+ [cytosol] + L-leucine [cytosol]. L-leucine reversible transport via proton symport, encoded by K13_RS0109575.
- H+ [extracellular space] + L-lactate [extracellular space] <=> H+ [cytosol] + L-lactate [cytosol]. L-Lactate Reversible Transport via Proton Symport, no gene assigned.
- ATP [cytosol] + H2O [cytosol] + Maltohexaose [extracellular space] => ADP [cytosol] + H+ [cytosol] + Maltohexaose [cytosol] + phosphate [cytosol]. maltohexaose transport via ABC system, encoded by K13_RS0106620 or K13_RS0106615 or K13_RS0106625.
- ATP [cytosol] + H2O [cytosol] + maltotriose [extracellular space] => ADP [cytosol] + H+ [cytosol] + maltotriose [cytosol] + phosphate [cytosol]. Maltotriose transport via ABC system (EC 3.6.3), encoded by K13_RS0106620 and unknown gene and K13_RS0106615 and K13_RS0106625.
- ATP [cytosol] + H2O [cytosol] + Maltose [extracellular space] => ADP [cytosol] + H+ [cytosol] + Maltose [cytosol] + phosphate [cytosol]. maltose transport via ABC system (EC 3.6.3.19), encoded by unknown genes and K13_RS0103825) or K13_RS0106610 or (K13_RS0106625 and K13_RS0106620 and K13_RS0106615).
- Maltose [extracellular space] + Phosphoenolpyruvate [cytosol] => Maltose 6-phosphate [cytosol] + Pyruvate [cytosol]. maltose transport via PEP:Pyr PTS, encoded by K13_RS0105550 and K13_RS0106775 and K13_RS0106775 and unknown gene.
- D-Mannose [extracellular space] + Phosphoenolpyruvate [cytosol] => D-Mannose 6-phosphate [cytosol] + Pyruvate [cytosol]. D-mannose transport via PEP:Pyr PTS, encoded by (K13_RS0107500 or K13_RS0109630) or ((K13_RS0101520 or K13_RS0110420 or K13_RS0109620) and K13_RS0105550 and unknown gene and (K13_RS0110420 or K13_RS0109620) and unknown gene).
- ATP [cytosol] + H2O [cytosol] + L-methionyl-L-alanine [extracellular space] => ADP [cytosol] + H+ [cytosol] + L-methionyl-L-alanine [cytosol] + phosphate [cytosol]. L-methionyl-L-alanine transport via ABC system, encoded by K13_RS0108630 or K13_RS0108620 or K13_RS0108625 or (K13_RS0105765 or K13_RS01000000112000).
- ATP [cytosol] + H2O [cytosol] + D-Methionine [extracellular space] => ADP [cytosol] + H+ [cytosol] + D-Methionine [cytosol] + phosphate [cytosol]. D-methionine transport via ABC system, encoded by K13_RS0109660 and unknown gene and K13_RS0107090.
- ATP [cytosol] + H2O [cytosol] + L-Methionine Sulfoxide [extracellular space] => ADP [cytosol] + H+ [cytosol] + L-Methionine Sulfoxide [cytosol] + phosphate [cytosol]. L-methionine S-oxide transport via ABC system, encoded by K13_RS0107090 and unknown gene and K13_RS0109660.
- ATP [cytosol] + H2O [cytosol] + L-methionine-R-sulfoxide [extracellular space] => ADP [cytosol] + H+ [cytosol] + L-methionine-R-sulfoxide [cytosol] + phosphate [cytosol]. L-methionine R-oxide transport via ABC system, encoded by K13_RS0109660 and K13_RS0107090 and unknown gene.
- ATP [cytosol] + H2O [cytosol] + L-methionine [extracellular space] => ADP [cytosol] + H+ [cytosol] + L-methionine [cytosol] + phosphate [cytosol]. L-methionine transport via ABC system, encoded by K13_RS0107090 and unknown gene and K13_RS0109660.
- Menaquinone 7 [extracellular space] => Menaquinone 7 [cytosol]. Menaquinone secretion (menaquinone 7), no gene assigned.
- D-Mannitol [extracellular space] + Phosphoenolpyruvate [cytosol] => D-Mannitol 1-phosphate [cytosol] + Pyruvate [cytosol]. mannitol transport via PEP:Pyr PTS, encoded by K13_RS0108685 and K13_RS0105550 and K13_RS0107875 and unknown gene and K13_RS0108685.
- H+ [extracellular space] + Mn2+ [extracellular space] => H+ [cytosol] + Mn2+ [cytosol]. manganese transport in via proton symport, encoded by K13_RS0100160.
- Ammonium [extracellular space] <=> Ammonium [cytosol]. Transport of Ammonium ion (EC 3.2.1.18), no gene assigned.
- NMN [extracellular space] => NMN [cytosol]. NMN permease, encoded by K13_RS0105735 or K13_RS0106025.
- O2 [extracellular space] => O2 [cytosol]. O2 transport in via diffusion, no gene assigned.
- ATP [cytosol] + H2O [cytosol] + Lead [cytosol] => ADP [cytosol] + H+ [cytosol] + Lead [extracellular space] + phosphate [cytosol]. Lead (Pb+2) ABC transporter, encoded by K13_RS0104235 or K13_RS0106640.
- H+ [extracellular space] + L-phenylalanine [extracellular space] <=> H+ [cytosol] + L-phenylalanine [cytosol]. L-phenylalanine reversible transport via proton symport, no gene assigned.
- ATP [cytosol] + H2O [cytosol] + phosphate [extracellular space] => ADP [cytosol] + H+ [cytosol] + 2 phosphate [cytosol]. phosphate transport via ABC system (EC 3.6.3.27), encoded by K13_RS0109250 and K13_RS0105825 and K13_RS0109245 and (K13_RS0105835 or K13_RS0105830).
- ATP [cytosol] + H2O [cytosol] + (R)-Pantothenate [extracellular space] => ADP [cytosol] + H+ [cytosol] + phosphate [cytosol] + (R)-Pantothenate [cytosol]. Pantothenate transport via ECF transporter, no gene assigned.
- ATP [cytosol] + H2O [cytosol] + L-proline [extracellular space] => ADP [cytosol] + H+ [cytosol] + phosphate [cytosol] + L-proline [cytosol]. L-proline transport via ABC system, encoded by K13_RS0104460 or (K13_RS0104470 or K13_RS0104465 or K13_RS0104455).
- ATP [cytosol] + H2O [cytosol] + Putrescine [extracellular space] => ADP [cytosol] + H+ [cytosol] + phosphate [cytosol] + Putrescine [cytosol]. Putrescine-ABC transport (EC 3.6.3.31), encoded by unknown genes and K13_RS0101405 and K13_RS0101395 and K13_RS0101410 and K13_RS0101400 and unknown gene.
- ATP [cytosol] + H2O [cytosol] + Ubiquinone-8 [extracellular space] => ADP [cytosol] + H+ [cytosol] + phosphate [cytosol] + Ubiquinone-8 [cytosol]. Ubiquinone-8 uptake via ABC transporter, no gene assigned.
- H+ [extracellular space] + Riboflavin [extracellular space] <=> H+ [cytosol] + Riboflavin [cytosol]. riboflavin transport in via proton symport reversible, encoded by K13_RS0101925.
- Phosphoenolpyruvate [cytosol] + Salicin [extracellular space] => Pyruvate [cytosol] + Salicin 6-phosphate [cytosol]. salicin transport via PEP:Pyr PTS, encoded by K13_RS0105550 and unknown genes.
- Phosphoenolpyruvate [cytosol] + D-glucitol [extracellular space] => Pyruvate [cytosol] + D-Sorbitol 6-phosphate [cytosol]. D sorbitol transport via PEPPyr PTS, encoded by K13_RS0105550 and unknown genes and K13_RS0102145 and K13_RS0102150.
- H+ [extracellular space] + L-serine [extracellular space] <=> H+ [cytosol] + L-serine [cytosol]. L-serine reversible transport via proton symport, no gene assigned.
- ATP [cytosol] + H2O [cytosol] + Siroheme [extracellular space] => ADP [cytosol] + H+ [cytosol] + phosphate [cytosol] + Siroheme [cytosol]. Siroheme transport via ABC system, no gene assigned.
- H+ [extracellular space] + sulfate [extracellular space] <=> H+ [cytosol] + sulfate [cytosol]. sulfate transport in via proton symport, no gene assigned.
- ATP [cytosol] + H2O [cytosol] + Spermidine [extracellular space] => ADP [cytosol] + H+ [cytosol] + phosphate [cytosol] + Spermidine [cytosol]. spermidine transport via ABC system (EC 3.6.3.31), encoded by K13_RS0101410 and K13_RS0101400 and unknown genes and K13_RS0101405 and unknown gene and K13_RS0101395.
- H+ [extracellular space] + Succinate [extracellular space] <=> H+ [cytosol] + Succinate [cytosol]. succinate transport via proton symport, no gene assigned.
- Phosphoenolpyruvate [cytosol] + Sucrose [extracellular space] => Pyruvate [cytosol] + Sucrose 6-phosphate [cytosol]. sucrose transport via PEP:Pyr PTS (EC 2.7.1.69), encoded by K13_RS0105550 and unknown gene and K13_RS0109280 and K13_RS0109280.
- H+ [cytosol] + Thiamin [extracellular space] <=> H+ [extracellular space] + Thiamin [cytosol]. Thiamine Transport in via Proton Antiport, no gene assigned.
- Phosphoenolpyruvate [cytosol] + Trehalose [extracellular space] => Pyruvate [cytosol] + alpha,alpha-Trehalose 6-phosphate [cytosol]. trehalose transport via PEP:Pyr PTS (EC 2.7.1.69), encoded by K13_RS01000000111800 and K13_RS01000000111800 and K13_RS0105550 and unknown gene.
- H+ [extracellular space] + L-tyrosine [extracellular space] <=> H+ [cytosol] + L-tyrosine [cytosol]. L-tyrosine reversible transport via proton symport, no gene assigned.
- H+ [extracellular space] + uracil [extracellular space] => H+ [cytosol] + uracil [cytosol]. uracil transport in via proton symport, encoded by K13_RS0110095.
- ATP [cytosol] + H2O [cytosol] + L-valine [extracellular space] => ADP [cytosol] + H+ [cytosol] + phosphate [cytosol] + L-valine [cytosol]. L-valine transport via ABC system, encoded by K13_RS0109880 or K13_RS0109885 or K13_RS0109875.
- H+ [extracellular space] + L-valine [extracellular space] <=> H+ [cytosol] + L-valine [cytosol]. L-valine reversible transport via proton symport, encoded by K13_RS0109575.
- H+ [extracellular space] + Xanthine [extracellular space] <=> H+ [cytosol] + Xanthine [cytosol]. xanthine transport in via proton symport, encoded by K13_RS0108945.
- ATP [cytosol] + H2O [cytosol] + Zinc [extracellular space] => ADP [cytosol] + H+ [cytosol] + phosphate [cytosol] + Zinc [cytosol]. zinc transport via ABC system (EC 3.6.3.5), encoded by K13_RS0109000 and unknown genes.
- Chloride [extracellular space] <=> Chloride [cytosol]. Major Facilitator(MFS) TCDB:2.A.1.14.6, encoded by K13_RS0105140 or K13_RS0102850.
- 7-Aminoclonazepam [extracellular space] <=> 7-Aminoclonazepam [cytosol]. 7-Aminoclonazepam transport, reversible, hypothetical reaction, no gene assigned.
- 7-Amino Nitrozepam [extracellular space] <=> 7-Amino Nitrozepam [cytosol]. 7-Amino Nitrozepam transport, reversible, hypothetical reaction, no gene assigned.
- Chloramphenicol [extracellular space] <=> Chloramphenicol [cytosol]. Chloramphenicol transport, reversible, hypothetical reaction, no gene assigned.
- Clonazepam [extracellular space] <=> Clonazepam [cytosol]. Clonazepam transport, reversible, hypothetical reaction, no gene assigned.
- Nitrosochloramphenicol [extracellular space] <=> Nitrosochloramphenicol [cytosol]. Nitrosochloramphenicol transport, reversible, hypothetical reaction, no gene assigned.
- Nitrazepam, Benzalin, Neozepam [extracellular space] <=> Nitrazepam, Benzalin, Neozepam [cytosol]. Nitrazepam transport, reversible, hypothetical reaction, no gene assigned.
- ATP [cytosol] + Cu2+ [extracellular space] + H2O [cytosol] => ADP [cytosol] + Cu2+ [cytosol] + H+ [cytosol] + phosphate [cytosol]. Copper transport via ABC system (EC 3.6.3.4), encoded by K13_RS0104235 or K13_RS0106640.
- ATP [cytosol] + Cu2+ [cytosol] + H2O [cytosol] => ADP [cytosol] + Cu2+ [extracellular space] + H+ [cytosol] + phosphate [cytosol]. Copper export via ATPase (EC 3.6.3, 3.6.3.4), encoded by K13_RS0106640 or K13_RS0104235.
- potassium [extracellular space] <=> potassium [cytosol]. potassium transport via uniport reversible (facilitated diffusion), no gene assigned.
- H+ [extracellular space] + potassium [cytosol] => H+ [cytosol] + potassium [extracellular space]. potassium proton antiporter irreversible, encoded by (K13_RS0108705 or K13_RS0101895) or (K13_RS0108700 or K13_RS0101900).
- ATP [cytosol] + H2O [cytosol] + magnesium [extracellular space] => ADP [cytosol] + H+ [cytosol] + magnesium [cytosol] + phosphate [cytosol]. magnesium transport via ABC system (EC 3.6.3.2), no gene assigned.
- magnesium [cytosol] <=> magnesium [extracellular space]. magnesium transport in/out via permease (no H+), encoded by K13_RS0106220.

Subsystem: Transport, extracellular